Regulon: LOC105171878 targets
Species: Sesamum indicum
Database: PlantRegMap
Product: Homeodomain-like superfamily protein
Method: promoter scan with the factor's binding motif, no further support

Genes with the motif in their promoter (280):
LOC105176740, LOC105162700, LOC105171467, LOC105172875, LOC105160818, LOC105177468, LOC105157767, LOC105170219, LOC105177010, LOC105159800, LOC105176405, LOC105170943, TRNAG-CCC, LOC105175490, LOC105160260, LOC105163423, LOC105176109, LOC105165407, LOC105178389, LOC105170876, LOC105164510, LOC105177866, LOC105165864, LOC105158918, LOC105169071,
LOC105172411, LOC105177362, LOC105179362, LOC105164044, LOC105163681, LOC105171643, LOC105161383, LOC105164501, LOC105178545, LOC105163705, LOC105166257, LOC105177867, LOC105165408, LOC105156806, LOC105168711, LOC105156581, LOC105163683, LOC105172455, LOC105179862, LOC105176573, LOC105160880, LOC105178908, LOC105168571, LOC105159513, LOC105161416,
LOC105165977, LOC105180008, LOC105168133, LOC105177871, LOC105179237, LOC105168737, LOC105161222, LOC105176074, LOC105173879, LOC105164720, LOC105162861, LOC105167504, LOC105175643, LOC105167926, TRNAM-CAU, LOC105169183, LOC105175501, LOC105160771, LOC105170831, LOC105173597, LOC105157637, LOC105164100, LOC105162402, LOC105163304, LOC105163488,
LOC105169392, LOC105172306, LOC105175011, LOC105157644, LOC105155422, LOC105170859, LOC105175589, LOC105173159, LOC105177922, LOC105168648, LOC105163107, LOC105161621, LOC105159605, LOC105165422, LOC105177096, LOC105165027, LOC105180281, LOC105159220, LOC105157164, LOC105164760, LOC105165472, LOC105172309, LOC105167586, LOC105173552, LOC105165884,
LOC105179968, LOC105155963, LOC105159296, LOC105166667, LOC105179684, LOC105178873, LOC105157088, LOC105159531, LOC105159123, LOC105167011, LOC105164224, LOC105165139, LOC105178258, LOC105175308, LOC105166296, LOC105169823, LOC105172895, LOC105173091, LOC105160990, LOC105169331, LOC105176321, LOC105163323, LOC105179564, LOC105174892, LOC105155402,
LOC105175924, LOC105156629, LOC105161131, LOC105165035, LOC105175578, LOC105155934, LOC105163154, LOC105170270, LOC105179375, LOC105166915, LOC105165957, LOC105175311, LOC105155414, LOC105162437, LOC105175907, LOC105155413, TRNAS-CGA, LOC105167899, LOC105159455, LOC105174270, LOC105179924, LOC105163750, LOC105175204, LOC105168012, LOC105177816,
LOC105164577, LOC105176408, LOC105169961, LOC105166496, LOC105166693, LOC105161533, LOC105171123, LOC105168223, LOC105157508, LOC105155236, LOC105163421, LOC105173348, LOC105167092, LOC105163610, LOC105171749, LOC105179184, LOC105166089, LOC105175916, LOC105171927, LOC105178985, LOC105155192, LOC105177324, LOC105176424, LOC105156240, LOC105155998,
LOC105177146, LOC105175530, LOC105177927, LOC105157478, LOC105169050, LOC105157433, LOC105171833, LOC105178592, LOC105159197, LOC105171493, LOC105163027, LOC105157917, LOC105177444, LOC105162105, LOC105158268, LOC105174973, LOC105156734, LOC105159514, LOC105171641, LOC105179385, LOC105163026, LOC105167827, LOC105160451, LOC105171385, LOC105155319,
LOC105179928, LOC105175434, LOC105158703, LOC105178127, LOC105166091, LOC105179029, LOC105177823, LOC105165848, LOC105165764, LOC105174355, LOC105169592, LOC105165380, LOC105164243, LOC105178395, LOC105161863, LOC105177554, LOC105174449, LOC105175021, LOC105174843, LOC105177986, LOC105160525, LOC105175772, LOC105161191, LOC105170723, LOC105162706,
LOC105170120, LOC105175923, LOC105160878, LOC105160437, LOC105155746, LOC105160661, LOC105167865, LOC105158250, LOC105163743, LOC105160694, LOC105178695, LOC105168854, LOC105175404, LOC105159348, LOC105163227, LOC105179567, LOC105173490, LOC105176305, LOC105179720, LOC105156790, LOC105156082, LOC105175321, LOC105161236, LOC105176151, LOC105169165,
LOC105167516, LOC105170897, LOC105169934, LOC105179981, LOC105163213, LOC105173132, LOC105173873, LOC105174264, LOC105157446, LOC105165915, LOC105178375, LOC105169504, LOC105164529, LOC105155263, LOC105167010, LOC105165738, LOC105170685, LOC105158287, LOC105175206, LOC105172171, LOC105171767, LOC105178398, LOC105168097, LOC105163338, LOC105178620,
LOC105178885, LOC105156345, LOC105156383, LOC105178122, LOC105163391
